Organism: Mus musculus (translated from human by orthology)

Regulation collected from pathway and interaction resources:
Sfpq (Splicing factor, proline- and glutamine-rich) activates [this gene product] [HINT, HPRD, IntAct, Lit-BM-17, SPIKE; PMID 11259580, 12403470, 17452459, 18042045, 33961781, 35245601, 35271311, 36209820, 21988832, 25959826, 30021884, 17507659, 10858305, 17145710, 20421735]
Ripk3 (Receptor-interacting serine/threonine-protein kinase 3) acts on [this gene product] [PhosphoPoint, SPIKE; PMID 14743216, 17145710]
Tbk1 (Serine/threonine-protein kinase TBK1) acts on [this gene product] [PhosphoPoint, SPIKE; PMID 14743216, 17145710]
Phosphorylation at Thr15 by Cdk1 [PhosphoSite, Sparser; PMID 35013116]
Binding partners, no direction known: Ar [HPRD, NetPath, SPIKE; PMID 12810069, 16713569]; Crtc2 [DIP, Lit-BM-17; PMID 18077367]; Fxr2 [HPRD, SPIKE; PMID 16189514, 16713569]; Gapdh [SPIKE; PMID 19650766]; Gapdh [SPIKE; PMID 19650766]; Gapdhrt2 [SPIKE; PMID 19650766]; Lig4 [SPIKE; PMID 20421735]; Mad1l1 [HPRD, SPIKE; PMID 16189514, 16713569]; Matr3 [SPIKE; PMID 11525732]; [this gene product] [DIP, HINT, HPRD, IntAct, Lit-BM-17; PMID 22416126, 16148043, 23555304, 27303796, 35245601, 16189514, 21988832]; Pin1 [HINT, HPRD, IntAct, SPIKE; PMID 15701524, 16055720, 16189514, 25416956, 16713569]; Pin1rt1 [HINT, HPRD, IntAct, SPIKE; PMID 15701524, 16055720, 16189514, 25416956, 16713569]; Plekhf2 [HPRD, SPIKE; PMID 16189514]; Polr1h [HPRD, SPIKE; PMID 16189514, 16713569]; Pspc1 [DIP, HINT, HPRD, HuRI, IntAct, SPIKE; PMID 22416126, 16148043, 33961781, 35271311, 16169070, 25416956, 32296183]

Target: Nono
Identifier: Q99K48
Protein name: Non-POU domain-containing octamer-binding protein